A KEGG organism pathway
Organism: Flavobacterium psychrophilum CSF259-93 (Prokaryotes > Bacteria > Bacteroidota > Flavobacterium)
Derived from the reference map by orthology, which does not show that the pathway is active here.

## Reactions
- Phenylacetic acid => Phenylacetyl-CoA. ATP + Phenylacetic acid + CoA <=> AMP + Diphosphate + Phenylacetyl-CoA (R02539, EC 6.2.1.30). Catalysed by phenylacetate-CoA ligase: FPSM_02373.
- Phenylacetyl-CoA => 2-(1,2-Epoxy-1,2-dihydrophenyl)acetyl-CoA. Phenylacetyl-CoA + Oxygen + NADPH + H+ <=> 2-(1,2-Epoxy-1,2-dihydrophenyl)acetyl-CoA + H2O + NADP+ (R09838, EC 1.14.13.149). Catalysed by ring-1,2-phenylacetyl-CoA epoxidase subunit PaaE: FPSM_02604.
- (3S)-3-Hydroxyadipyl-CoA => 3-Oxoadipyl-CoA. (3S)-3-Hydroxyadipyl-CoA + NAD+ <=> 3-Oxoadipyl-CoA + NADH + H+ (R06941, EC 1.1.1.157). Catalysed by 3-hydroxybutyryl-CoA dehydrogenase: FPSM_00888, FPSM_01396.
- Phenylpyruvate <=> L-Phenylalanine. L-Phenylalanine + 2-Oxoglutarate <=> Phenylpyruvate + L-Glutamate (R00694, EC 2.6.1.1, 2.6.1.9). Catalysed by aspartate aminotransferase: FPSM_00449, FPSM_01111; histidinol-phosphate aminotransferase: FPSM_01358.
- Phenylpyruvate => 2-Hydroxyphenylacetate. Phenylpyruvate + Oxygen <=> 2-Hydroxyphenylacetate + CO2 (R01372, EC 1.13.11.27). Catalysed by 4-hydroxyphenylpyruvate dioxygenase: FPSM_00252.
- L-Phenylalanine => 2-Phenylacetamide. L-Phenylalanine + Oxygen <=> 2-Phenylacetamide + CO2 (R00698, EC 1.11.1.21). Catalysed by catalase-peroxidase: FPSM_01075.
- L-Phenylalanine => L-Tyrosine. Tetrahydrobiopterin + L-Phenylalanine + Oxygen <=> Dihydrobiopterin + L-Tyrosine + H2O (R01795, EC 1.14.16.1). Catalysed by phenylalanine-4-hydroxylase: FPSM_00841.

## Compounds on the reference map, across all species
Pyruvate; Acetyl-CoA; Succinate; L-Phenylalanine; L-Tyrosine; Acetaldehyde; Succinyl-CoA; Fumarate; Phenylpyruvate; trans-Cinnamate; Benzoyl-CoA; Phenylacetyl-CoA; 2-Hydroxy-2,4-pentadienoate; Phenylacetaldehyde; 4-Hydroxyphenylacetate; 3-(2-Hydroxyphenyl)propanoate; trans-2-Hydroxycinnamate; alpha-Oxo-benzeneacetic acid; 3-Oxoadipyl-CoA; D-Phenylalanine; 2-Phenylacetamide; 2-Hydroxy-3-phenylpropenoate; N-Acetyl-L-phenylalanine; 4-Hydroxy-2-oxopentanoate; 3-(2,3-Dihydroxyphenyl)propanoate; Phenylacetylglutamine; 2-Hydroxy-6-oxonona-2,4-diene-1,9-dioate; Phenethylamine; 3-Hydroxyphenylacetate; Phenylacetylglycine; Phenyllactate; Phenylpropanoate; 2-Hydroxyphenylacetate; Phenylethyl alcohol; 2,6-Dihydroxyphenylacetate; Phenylacetic acid; 3-(3-Hydroxyphenyl)propanoic acid; cis-3-(Carboxy-ethyl)-3,5-cyclo-hexadiene-1,2-diol; trans-3-Hydroxycinnamate; cis-3-(3-Carboxyethenyl)-3,5-cyclohexadiene-1,2-diol; trans-2,3-Dihydroxycinnamate; 2-Hydroxy-6-ketononatrienedioate; 5-Carboxy-2-pentenoyl-CoA; (3S)-3-Hydroxyadipyl-CoA; Phenylglyoxylyl-CoA; 3-Oxo-5,6-dehydrosuberyl-CoA; 3-Oxo-5,6-dehydrosuberyl-CoA semialdehyde; 2-Oxepin-2(3H)-ylideneacetyl-CoA; 2-(1,2-Epoxy-1,2-dihydrophenyl)acetyl-CoA; Polyporic acid; Ascocorynin

Name of this pathway: Phenylalanine metabolism - Flavobacterium psychrophilum CSF259-93
KEGG pathway fpc00360
Class: Metabolism > Amino acid metabolism

## Related pathways
- Glycolysis / Gluconeogenesis; Citrate cycle (TCA cycle); Tyrosine metabolism; Benzoate degradation; Phenylalanine, tyrosine and tryptophan biosynthesis; Styrene degradation
